# Lipid metabolism > fatty acid biosynthesis > citrate shuttle > MPC pyruvate carrier complex > component MPC1

Organism: Cenchrus purpureus
Source: MapMan bin assignment (PLAZA 5.0)

Genes assigned to this bin (3):
- GWHGAORA002233
- GWHGAORA008262
- GWHGAORA063782

Identifier: 5.1.1.5.1
Parent bin: Lipid metabolism > fatty acid biosynthesis > citrate shuttle > MPC pyruvate carrier complex
